Pathway: Biosynthesis of various plant secondary metabolites - Pseudosulfitobacter sp. DSM 107133
KEGG pathway psdm00999
Organism: Pseudosulfitobacter sp. DSM 107133
Projected from a reference pathway through KEGG orthologs, so not all of it need apply to this organism.
Only part of this genome's gene assignments is listed here.
Class: Metabolism > Biosynthesis of other secondary metabolites

[Reactions]
L-Methionine => S-Adenosyl-L-methionine. Orthophosphate + Diphosphate + S-Adenosyl-L-methionine <=> ATP + L-Methionine + H2O (R00177, EC 2.5.1.6). Catalysed by S-adenosylmethionine synthetase: metK (DSM107133_02708).
